Riboflavin biosynthesis in Mycolicibacterium wolinskyi

Class: Cofactor biosynthesis. Proteins placed by automatic annotation (unreviewed entries).

Sub-pathway: 2-hydroxy-3-oxobutyl phosphate from D-ribulose 5-phosphate
Step 1 of 1: 3,4-dihydroxy-2-butanone-4-phosphate synthase (EC 4.1.99.12); GTP cyclohydrolase II (EC 3.5.4.25). Genes: ribBA (AFM11_06040, A0A132PSJ1)
  D-ribulose 5-phosphate = (2S)-2-hydroxy-3-oxobutyl phosphate + formate + H(+) [RHEA:18457]
  GTP + 4 H2O = 2,5-diamino-6-hydroxy-4-(5-phosphoribosylamino)-pyrimidine + formate + 2 phosphate + 3 H(+) [RHEA:23704]

Sub-pathway: 5-amino-6-(D-ribitylamino)uracil from GTP
Step 2 of 4: diaminohydroxyphosphoribosylaminopyrimidine deaminase (EC 3.5.4.26); 5-amino-6-(5-phosphoribosylamino)uracil reductase (EC 1.1.1.193). Genes: AFM11_06020 (A0A132PSG9)
  2,5-diamino-6-hydroxy-4-(5-phosphoribosylamino)-pyrimidine + H2O + H(+) = 5-amino-6-(5-phospho-D-ribosylamino)uracil + NH4(+) [RHEA:21868]
  5-amino-6-(5-phospho-D-ribitylamino)uracil + NADP(+) = 5-amino-6-(5-phospho-D-ribosylamino)uracil + NADPH + H(+) [RHEA:17845]

Sub-pathway: riboflavin from 2-hydroxy-3-oxobutyl phosphate and 5-amino-6-(D-ribitylamino)uracil
Step 1 of 2: 6,7-dimethyl-8-ribityllumazine synthase (EC 2.5.1.78). Genes: ribH (AFM11_24330, A0A132PH38), ribH (AFM11_06045, A0A132PRN8)
  (2S)-2-hydroxy-3-oxobutyl phosphate + 5-amino-6-(D-ribitylamino)uracil = 6,7-dimethyl-8-(1-D-ribityl)lumazine + phosphate + 2 H2O + H(+) [RHEA:26152]

Not placed at a step:
Other members. Genes: AFM11_27920 (A0A132PF74), AFM11_13505 (A0A132PNG9)
